Hydrogen sulfide biosynthesis in Buchnera aphidicola (Thelaxes californica)

Class: Sulfur metabolism. Proteins placed by automatic annotation (unreviewed entries).

Sub-pathway: sulfite from sulfate
Step 2 of 3: adenylyl-sulfate kinase (EC 2.7.1.25). Genes: cysC (D9V80_01630, A0A4D6YM92)
  adenosine 5'-phosphosulfate + ATP = 3'-phosphoadenylyl sulfate + ADP + H(+) [RHEA:24152]
Step 3 of 3: phosphoadenylyl-sulfate reductase (thioredoxin) (EC 1.8.4.8). Genes: cysH (D9V80_01650, A0A4D6YCP8)
  [thioredoxin]-disulfide + sulfite + adenosine 3',5'-bisphosphate + 2 H(+) = [thioredoxin]-dithiol + 3'-phosphoadenylyl sulfate [RHEA:11724]

Sub-pathway: hydrogen sulfide from sulfite (NADPH route)
Step 1 of 1: assimilatory sulfite reductase (NADPH) (EC 1.8.1.2). Genes: D9V80_01660 (A0A4D6YLK7)
  hydrogen sulfide + 3 NADP(+) + 3 H2O = sulfite + 3 NADPH + 4 H(+) [RHEA:13801]
